EMBL GEMs Lentibacter algarum DSM 24677: Tyrosine, Tryptophan, and Phenylalanine Metabolism
Organism: Lentibacter algarum DSM 24677
21 reactions and 24 genes.
The model file names no subsystems; reactions are grouped by the subsystem or pathway that their identifiers have in BiGG, VMH, KEGG or MetaCyc, so a group may be only a fragment of its pathway.

reaction | equation | compartment | EC | gene rule | PMID
3-deoxy-D-arabino-heptulosonate 7-phosphate synthetase | D-Erythrose 4-phosphate + H2O + Phosphoenolpyruvate -> 2-Dehydro-3-deoxy-D-arabino-heptonate 7-phosphate + Phosphate | cytosol | 2.5.1.54 | DSM117340_RS07210 [WP_089891081_1] | -
3-dehydroquinate synthase | 2-Dehydro-3-deoxy-D-arabino-heptonate 7-phosphate -> 3-Dehydroquinate + Phosphate | cytosol | 4.2.3.4 | aroB [WP_089890736_1] | -
3-dehydroquinate dehydratase, irreversible | 3-Dehydroquinate -> 3-Dehydroshikimate + H2O | cytosol | 4.2.1.10 | aroQ [WP_089892115_1] | -
Shikimate dehydrogenase | 3-Dehydroshikimate + H+ + NADPH <-> NADP+ + Shikimate | cytosol | 1.1.1.282 | DSM117340_RS15140 [WP_089893515_1] | -
Shikimate kinase | ATP + Shikimate -> ADP + H+ + Shikimate 5-phosphate | cytosol | 2.7.1.71 | WP_089890740.1 | -
3-phosphoshikimate 1-carboxyvinyltransferase | Phosphoenolpyruvate + Shikimate 5-phosphate <-> 5-O-(1-Carboxyvinyl)-3-phosphoshikimate + Phosphate | cytosol | 2.5.1.19 | aroA [WP_089887969_1] | -
Chorismate synthase | 5-O-(1-Carboxyvinyl)-3-phosphoshikimate -> Chorismate + Phosphate | cytosol | 4.2.3.5 | WP_089893071.1 | -
Anthranilate synthase | Chorismate + L-Glutamine -> Anthranilate + L-Glutamate + H+ + Pyruvate | cytosol | 4.1.3.27 | DSM117340_RS07640 [WP_089890846_1] and trpE [WP_089890854_1] | -
Anthranilate phosphoribosyltransferase | Anthranilate + 5-Phospho-alpha-D-ribose 1-diphosphate -> Diphosphate + N-(5-Phospho-D-ribosyl)anthranilate | cytosol | 2.4.2.18 | trpD [WP_089890844_1] | -
Phosphoribosylanthranilate isomerase (irreversible) | N-(5-Phospho-D-ribosyl)anthranilate -> 1-(2-Carboxyphenylamino)-1-deoxy-D-ribulose 5-phosphate | cytosol | 5.3.1.24 | WP_089887978.1 | -
Indole-3-glycerol-phosphate synthase | 1-(2-Carboxyphenylamino)-1-deoxy-D-ribulose 5-phosphate + H+ -> C'-(3-Indolyl)-glycerol 3-phosphate + CO2 + H2O | cytosol | 4.1.1.48 | trpC [WP_089890841_1] | -
Tryptophan synthase (indoleglycerol phosphate) | C'-(3-Indolyl)-glycerol 3-phosphate + L-Serine -> Glyceraldehyde 3-phosphate + H2O + L-Tryptophan | cytosol | 4.2.1.20 | trpB [WP_089887980_1] and trpA [WP_089887999_1] | -
Tryptophan synthase (indoleglycerol phosphate) | C'-(3-Indolyl)-glycerol 3-phosphate -> Glyceraldehyde 3-phosphate + Indole | cytosol | 4.2.1.20 | trpA [WP_089887999_1] | -
Tryptophan synthase (indole) | Indole + L-Serine -> H2O + L-Tryptophan | cytosol | 4.2.1.20 | trpB [WP_089887980_1] | -
Phenylalanine transaminase | 2-Oxoglutarate + L-Phenylalanine <-> L-Glutamate + Phenylpyruvate | cytosol | 2.6.1.9 | pdxR [WP_089886875_1] or DSM117340_RS03205 [WP_089887808_1] or DSM117340_RS04355 [WP_089888165_1] or DSM117340_RS07615 [WP_089890860_1] or WP_089891755.1 or DSM117340_RS14380 [WP_089893213_1] or WP_089893364.1 or hisC [WP_089894549_1] | -
Tyrosine transaminase | 2-Oxoglutarate + L-Tyrosine <-> 3-(4-Hydroxyphenyl)pyruvate + L-Glutamate | cytosol | 2.6.1.1, 2.6.1.5, 2.6.1.57 | pdxR [WP_089886875_1] or DSM117340_RS04355 [WP_089888165_1] or DSM117340_RS07615 [WP_089890860_1] or WP_089891755.1 or WP_089893364.1 or hisC [WP_089894549_1] | -
Indolepyruvate ferredoxin oxidoreductase (hydroxyphenylpyvurate) | 3-(4-Hydroxyphenyl)pyruvate + CoA + Ferredoxin (oxidized form 4:2) <-> CO2 + H+ + 4 Hydroxyphenylacetyl CoA C29H42N7O18P3S + Ferredoxin (reduced form 4:2) | cytosol | - | - | -
Indolepyruvate ferredoxin oxidoreductase (phenylpyvurate) | CoA + Phenylpyruvate + Ferredoxin (oxidized form 4:2) <-> CO2 + H+ + Phenylacetyl-CoA + Ferredoxin (reduced form 4:2) | cytosol | - | - | -
Chorismate mutase | Chorismate -> Prephenate | cytosol | 5.4.99.5 | - | -
Prephenate dehydrogenase | NAD+ + Prephenate -> 3-(4-Hydroxyphenyl)pyruvate + CO2 + NADH | cytosol | 1.3.1.12 | DSM117340_RS01290 [WP_089887225_1] or aroA [WP_089887969_1] | -
Prephenate dehydratase | H+ + Prephenate -> CO2 + H2O + Phenylpyruvate | cytosol | 4.2.1.91 | DSM117340_RS13275 [WP_089892559_1] | -

Genes: trpD, DSM117340_RS07640, trpE, WP_089893071.1, DSM117340_RS07210, aroB, aroQ, trpC, pdxR, DSM117340_RS03205, DSM117340_RS04355, DSM117340_RS07615, WP_089891755.1, DSM117340_RS14380, WP_089893364.1, hisC, DSM117340_RS01290, aroA, DSM117340_RS13275, WP_089887978.1, DSM117340_RS15140, WP_089890740.1, trpB, trpA